# Mismatch repair - Scomber scombrus (Atlantic mackerel)
KEGG pathway ssco03430
Organism: Scomber scombrus (Atlantic mackerel) (Eukaryotes > Animals > Fishes > other Teleostei)
The steps and any description are KEGG's general ones. This genome's genes are matched to them by orthology.
Class: Genetic Information Processing > Replication and repair

Genes
- pold1 (133999146): (RefSeq) DNA polymerase delta catalytic subunit [K02327; EC 2.7.7.7]
- pold2 (133978568): DNA polymerase delta subunit 2 [K02328]
- ssbp1 (134004468): (RefSeq) single-stranded DNA-binding protein, mitochondrial isoform X1 [K03111]
- pold3 (133990015): DNA polymerase delta subunit 3 [K03504]
- pold4 (134001644): DNA polymerase delta subunit 4 [K03505]
- pcna (133978942): proliferating cell nuclear antigen [K04802]
- rpa1 (133980781): replication protein A 70 kDa DNA-binding subunit [K07466]
- 133993953: replication factor A1 [K07466]
- mlh1 (133991622): DNA mismatch repair protein Mlh1 [K08734]
- msh2 (134003039): DNA mismatch repair protein MSH2 [K08735]
- msh3 (133979368): DNA mismatch repair protein MSH3 [K08736]
- msh6 (133991478): DNA mismatch repair protein MSH6 [K08737]
- mlh3 (134000652): DNA mismatch repair protein MLH3 [K08739]
- rpa2 (133984049): replication protein A 32 kDa subunit [K10739]
- 133995960: replication factor A2 [K10739]
- rpa3 (133996608): replication protein A 14 kDa subunit [K10740]
- exo1 (133992079): exonuclease 1 [K10746; EC 3.1.-.-]
- lig1 (133990659): (RefSeq) DNA ligase 1 [K10747; EC 6.5.1.1, 6.5.1.6, 6.5.1.7]
- rfc1 (133991101): replication factor C subunit 1 [K10754]
- rfc4 (133984852): replication factor C subunit 2/4 [K10755]
- rfc2 (133987868): replication factor C subunit 2/4 [K10755]
- rfc5 (133978699): replication factor C subunit 3/5 [K10756]
- rfc3 (133994130): replication factor C subunit 3/5 [K10756]
- pms2 (134003047): mismatch repair endonuclease PMS2 [K10858]
